Lysine degradation - Oxalobacter vibrioformis
KEGG pathway ovb00310
Organism: Oxalobacter vibrioformis (Prokaryotes > Bacteria > Betaproteobacteria > Oxalobacter)
Genes are placed on KEGG's reference pathway by orthology. The organism may not use every step.
Only part of this genome's gene assignments is listed here.
Class: Metabolism > Amino acid metabolism

[Reactions]
- 5-Oxopentanoate <=> Glutarate. 5-Oxopentanoate + NAD+ + H2O <=> Glutarate + NADH + H+ (R02401, EC 1.2.1.20). Catalysed by succinate-semialdehyde dehydrogenase / glutarate-semialdehyde dehydrogenase: NB640_01525.
- [Dihydrolipoyllysine-residue succinyltransferase] S-glutaryldihydrolipoyllysine => Glutaryl-CoA. Glutaryl-CoA + Enzyme N6-(dihydrolipoyl)lysine <=> CoA + [Dihydrolipoyllysine-residue succinyltransferase] S-glutaryldihydrolipoyllysine (R02571, EC 2.3.1.61). Catalysed by 2-oxoglutarate dehydrogenase E2 component (dihydrolipoamide succinyltransferase): odhB (NB640_11195).
- Enzyme N6-(dihydrolipoyl)lysine => Enzyme N6-(lipoyl)lysine. Enzyme N6-(dihydrolipoyl)lysine + NAD+ <=> Enzyme N6-(lipoyl)lysine + NADH + H+ (R07618, EC 1.8.1.4). Catalysed by dihydrolipoyl dehydrogenase: lpdA (NB640_05490), lpdA (NB640_11200).
- 4-Trimethylammoniobutanal => 4-Trimethylammoniobutanoate. 4-Trimethylammoniobutanal + NAD+ + H2O <=> 4-Trimethylammoniobutanoate + NADH + H+ (R03283, EC 1.2.1.3). Catalysed by aldehyde dehydrogenase (NAD+): NB640_08685.
